# Protein biosynthesis > ribosome biogenesis > small ribosomal subunit (SSU) > SSU proteome > component RPS11

Organism: Secale cereale
Source: MapMan bin assignment (PLAZA 5.0)

Genes assigned to this bin (2):
- GWHGASIY032149
- GWHGASIY010493

Identifier: 17.1.3.1.12
Parent bin: Protein biosynthesis > ribosome biogenesis > small ribosomal subunit (SSU) > SSU proteome
